MapMan bin: Vesicle trafficking > post-Golgi trafficking > vesicle tethering > Golgin-mediated tethering > golgin (GC5/TMF)
Species: Oryza sativa ssp. japonica
Database: MapMan bin assignment (PLAZA 5.0)
Identifier: 22.3.4.10.6
Parent bin: Vesicle trafficking > post-Golgi trafficking > vesicle tethering > Golgin-mediated tethering

Genes assigned to this bin (1):
- LOC4339592 (golgin candidate 5)
